Menaquinone biosynthesis in Desulfofundulus thermobenzoicus

Class: Quinol/quinone metabolism. Proteins placed by automatic annotation (unreviewed entries).

Sub-pathway: menaquinol from 1,4-dihydroxy-2-naphthoate
Step 2 of 2: demethylmenaquinone methyltransferase (EC 2.1.1.163). Genes: menG (GFC01_07150, A0A6N7IRC9)
  a 2-demethylmenaquinol + S-adenosyl-L-methionine = a menaquinol + S-adenosyl-L-homocysteine + H(+) [RHEA:42640]

Not placed at a step:
Member: aminodeoxyfutalosine synthase (EC 2.5.1.120). Genes: mqnE (GFC01_07165, A0A6N7IPZ3)
  3-[(1-carboxyvinyl)-oxy]benzoate + S-adenosyl-L-methionine + H2O = 6-amino-6-deoxyfutalosine + hydrogencarbonate + L-methionine + H(+) [RHEA:33075]
Member: cyclic dehypoxanthinyl futalosine synthase (EC 1.21.98.1). Genes: mqnC (GFC01_07175, A0A6N7IPU8)
  dehypoxanthine futalosine + S-adenosyl-L-methionine = cyclic dehypoxanthinylfutalosinate + 5'-deoxyadenosine + L-methionine + H(+) [RHEA:33083]
Member: chorismate dehydratase (EC 4.2.1.151). Genes: mqnA (GFC01_07170, A0A6N7IQ59)
  chorismate = 3-[(1-carboxyvinyl)-oxy]benzoate + H2O [RHEA:40051]
